D-ribose degradation in Jimgerdemannia flammicorona

Class: Carbohydrate metabolism. Proteins placed by automatic annotation (unreviewed entries).

Sub-pathway: D-ribose 5-phosphate from beta-D-ribopyranose
Step 2 of 2: ribokinase (EC 2.7.1.15). Genes: BC938DRAFT_473300 (A0A433Q487)
  D-ribose + ATP = D-ribose 5-phosphate + ADP + H(+) [RHEA:13697]
